Thymidylate biosynthesis in Candidatus Caldarchaeum subterraneum

Genome GCA_000270325.1 (Nitrososphaerota); 3 of 7 orthologous groups present.

- Dcd, dCTP deaminase (COG0717; EC 3.5.4.13): CSUB_C1604 (BAJ51455.1, 172 aa)
  dCTP + H2O + H(+) = dUTP + NH4(+)
- ThyX, Thymidylate synthase, FAD-dependent (COG1351; EC 2.1.1.148): CSUB_C1680 (BAJ51531.1, 468 aa)
  dUMP + (6R)-5,10-methylene-5,6,7,8-tetrahydrofolate + NADPH + H(+) = dTMP + (6S)-5,6,7,8-tetrahydrofolate + NADP(+)
- Tmk, Thymidylate kinase (COG0125; EC 2.7.4.9): CSUB_C0127 (BAJ49990.1, 200 aa), CSUB_C1076 (BAJ50928.1, 218 aa)
  dTMP + ATP = dTDP + ADP
Not found in this genome: NrdD (COG1328), Dut (COG0756), Dut2 (COG4508), ThyA (COG0207)
